Organism: Pusillibacter faecalis. Proteins placed by automatic annotation (unreviewed entries).

Sub-pathway: GMP from XMP (L-Gln route)
Step 1 of 1: GMP synthase (glutamine-hydrolyzing) (EC 6.3.5.2). Genes: guaA (MM59RIKEN_13420, A0A810QHV3)
  XMP + L-glutamine + ATP + H2O = GMP + L-glutamate + AMP + diphosphate + 2 H(+) [RHEA:11680]

Not placed at a step:
Other members. Genes: guaA2 (MM59RIKEN_20230, A0A810Q9R8)

Pathway: GMP biosynthesis (purine metabolism) in Pusillibacter faecalis.
